A KEGG organism pathway
Organism: Chloracidobacterium validum (Prokaryotes > Bacteria > Acidobacteriota > Chloracidobacterium)
Derived from the reference map by orthology, which does not show that the pathway is active here.

Reaction sequence 1:
1) L-Aspartate => 4-Phospho-L-aspartate. ATP + L-Aspartate <=> ADP + 4-Phospho-L-aspartate (R00480, EC 2.7.2.4). Catalysed by aspartate kinase: J8C06_08240, J8C06_14370.
2) 4-Phospho-L-aspartate => L-Aspartate 4-semialdehyde. L-Aspartate 4-semialdehyde + Orthophosphate + NADP+ <=> 4-Phospho-L-aspartate + NADPH + H+ (R02291, EC 1.2.1.11). Catalysed by aspartate-semialdehyde dehydrogenase: asd (J8C06_06640).
3) L-Aspartate 4-semialdehyde <=> L-Homoserine. L-Homoserine + NAD+ <=> L-Aspartate 4-semialdehyde + NADH + H+ (R01773, EC 1.1.1.3). Catalysed by homoserine dehydrogenase: J8C06_02165. Alternatively: L-Homoserine + NADP+ <=> L-Aspartate 4-semialdehyde + NADPH + H+ (R01775, EC 1.1.1.3). Catalysed by homoserine dehydrogenase: J8C06_02165.
4) L-Homoserine => O-Phospho-L-homoserine. ATP + L-Homoserine <=> ADP + O-Phospho-L-homoserine (R01771, EC 2.7.1.39). Catalysed by homoserine kinase: thrB (J8C06_10865).
5) O-Phospho-L-homoserine => L-Threonine. O-Phospho-L-homoserine + H2O <=> L-Threonine + Orthophosphate (R01466, EC 4.2.3.1). Catalysed by threonine synthase: J8C06_09685.

Reaction sequence 2:
1) Glycine + Lipoylprotein <=> [Protein]-S8-aminomethyldihydrolipoyllysine + CO2 (R03425, EC 1.4.4.2). Catalysed by glycine cleavage system P protein (glycine dehydrogenase) subunit 1: gcvPA (J8C06_06280); glycine cleavage system P protein (glycine dehydrogenase) subunit 2: gcvPB (J8C06_10805).
2) [Protein]-S8-aminomethyldihydrolipoyllysine + Tetrahydrofolate <=> Dihydrolipoylprotein + 5,10-Methylenetetrahydrofolate + Ammonia (R04125, EC 2.1.2.10). Catalysed by glycine cleavage system T protein (aminomethyltransferase): gcvT (J8C06_06270).
3) Dihydrolipoylprotein => Lipoylprotein. Dihydrolipoylprotein + NAD+ <=> Lipoylprotein + NADH + H+ (R03815, EC 1.8.1.4). Catalysed by dihydrolipoyl dehydrogenase: lpdA (J8C06_11010).
4) From the substrate of step 2: Glycine + Tetrahydrofolate => Ammonia + 5,10-Methylenetetrahydrofolate. Glycine + Tetrahydrofolate + NAD+ <=> 5,10-Methylenetetrahydrofolate + Ammonia + CO2 + NADH + H+ (R01221, EC 1.4.1.27). Catalysed by glycine cleavage system P protein (glycine dehydrogenase) subunit 1: gcvPA; glycine cleavage system P protein (glycine dehydrogenase) subunit 2: gcvPB; dihydrolipoyl dehydrogenase: lpdA; glycine cleavage system T protein (aminomethyltransferase): gcvT; glycine cleavage system H protein: gcvH (J8C06_06275).

Reaction sequence 3 (genes listed for only part of it):
1) 3-Phospho-D-glycerate <=> 3-Phosphonooxypyruvate. 3-Phospho-D-glycerate + NAD+ <=> 3-Phosphonooxypyruvate + NADH + H+ (R01513, EC 1.1.1.95). Catalysed by D-3-phosphoglycerate dehydrogenase / 2-oxoglutarate reductase: J8C06_05875.
2) 3-Phosphonooxypyruvate <=> O-Phospho-L-serine. O-Phospho-L-serine + 2-Oxoglutarate <=> 3-Phosphonooxypyruvate + L-Glutamate (R04173, EC 2.6.1.52). Catalysed by phosphoserine aminotransferase: serC (J8C06_05955).
3) O-Phospho-L-serine => L-Serine. Reaction R00582. No gene is listed for this step.

Further reactions:
Glycine <=> L-Serine. 5,10-Methylenetetrahydrofolate + Glycine + H2O <=> Tetrahydrofolate + L-Serine (R00945, EC 2.1.2.1). Catalysed by glycine hydroxymethyltransferase: J8C06_05205.
L-Serine => Pyruvate. L-Serine <=> Pyruvate + Ammonia (R00220, EC 4.3.1.19). Catalysed by threonine dehydratase: J8C06_14850.
L-Cystathionine <=> L-Cysteine. L-Cystathionine + H2O <=> L-Cysteine + Ammonia + 2-Oxobutanoate (R01001, EC 4.4.1.1). Catalysed by cystathionine gamma-lyase: J8C06_00735.
L-Threonine <=> Glycine. L-Threonine <=> Glycine + Acetaldehyde (R00751, EC 4.1.2.48). Catalysed by threonine aldolase: J8C06_02145.
Glycine => Glyoxylate. Glycine + H2O + Oxygen <=> Glyoxylate + Ammonia + Hydrogen peroxide (R00366, EC 1.4.3.3). Catalysed by D-amino-acid oxidase: J8C06_08045.
Glycine <=> L-Allothreonine. L-Allothreonine <=> Glycine + Acetaldehyde (R06171, EC 4.1.2.48). Catalysed by threonine aldolase: J8C06_02145.
L-Threonine => 2-Oxobutanoate. L-Threonine <=> 2-Oxobutanoate + Ammonia (R00996, EC 4.3.1.19). Catalysed by threonine dehydratase: J8C06_14850.
L-Serine => Phosphatidylserine. CDP-diacylglycerol + L-Serine <=> CMP + Phosphatidylserine (R01800, EC 2.7.8.8). Catalysed by CDP-diacylglycerol---serine O-phosphatidyltransferase: J8C06_02665.
L-Serine => L-Tryptophan. L-Serine + Indoleglycerol phosphate <=> L-Tryptophan + D-Glyceraldehyde 3-phosphate + H2O (R02722, EC 4.2.1.20). Catalysed by tryptophan synthase alpha chain: trpA (J8C06_11485); tryptophan synthase beta chain: trpB (J8C06_13235).
D-Glycerate => 2-Phospho-D-glycerate. D-Glycerate + ATP <=> 2-Phospho-D-glycerate + ADP (R08572, EC 2.7.1.165). Catalysed by glycerate 2-kinase: J8C06_01870.
2-Phospho-D-glycerate <=> 3-Phospho-D-glycerate (R01518, EC 5.4.2.11). Catalysed by 2,3-bisphosphoglycerate-dependent phosphoglycerate mutase: J8C06_10010.

The pathway described above: Glycine, serine and threonine metabolism - Chloracidobacterium validum
KEGG pathway cvl00260
Class: Metabolism > Amino acid metabolism

Serine is derived from 3-phospho-D-glycerate, an intermediate of glycolysis, and glycine is derived from serine. Threonine is an essential amino acid, which animals cannot synthesize. In bacteria and plants, threonine is derived from aspartate.

Modules complete in this genome:
Threonine biosynthesis, aspartate => homoserine => threonine (M00018)
Glycine cleavage system (M00621)
